Organism: Spirodela polyrhiza
Source: MapMan bin assignment (MapMan store resource 545)

Component ILP1 (1):
spipo11g0008500

Component STIPL (1):
spipo32g0007600

Helicase component Prp43 (1):
spipo6g0028100

MapMan bin: RNA processing > pre-RNA splicing > spliceosome assembly and disassembly > Intron-Lariat Spliceosome (ILS) complex
Identifier: 16.1.5.3
Parent bin: RNA processing > pre-RNA splicing > spliceosome assembly and disassembly
Child terms with annotated genes: RNA processing > pre-RNA splicing > spliceosome assembly and disassembly > Intron-Lariat Spliceosome (ILS) complex > component ILP1 (1); RNA processing > pre-RNA splicing > spliceosome assembly and disassembly > Intron-Lariat Spliceosome (ILS) complex > component STIPL (1); RNA processing > pre-RNA splicing > spliceosome assembly and disassembly > Intron-Lariat Spliceosome (ILS) complex > helicase component Prp43 (1)
